UMP biosynthesis via de novo pathway in Candidatus Uabimicrobium amorphum

Class: Pyrimidine metabolism. Proteins placed by automatic annotation (unreviewed entries).

Sub-pathway: (S)-dihydroorotate from bicarbonate
Step 1 of 3: carbamoyl-phosphate synthase (glutamine-hydrolyzing) (EC 6.3.5.5); carbamoyl-phosphate synthase (ammonia) (EC 6.3.4.16); glutaminase (EC 3.5.1.2). Genes: carA (UABAM_03563, A0A5S9IQB8)
  hydrogencarbonate + L-glutamine + 2 ATP + H2O = carbamoyl phosphate + L-glutamate + 2 ADP + phosphate + 2 H(+) [RHEA:18633]
  hydrogencarbonate + NH4(+) + 2 ATP = carbamoyl phosphate + 2 ADP + phosphate + 2 H(+) [RHEA:18029]
  L-glutamine + H2O = L-glutamate + NH4(+) [RHEA:15889]
